RNA biosynthesis > RNA polymerase II-dependent transcription > transcription initiation > TATA box-binding protein (TBP) regulation > NC2 regulator heterodimer > component alpha
Magnolia biondii, MapMan bin assignment (PLAZA 5.0)

Identifier: 15.3.3.6.1.1
Parent bin: RNA biosynthesis > RNA polymerase II-dependent transcription > transcription initiation > TATA box-binding protein (TBP) regulation > NC2 regulator heterodimer

Genes assigned to this bin (2):
- MBI13_g00894_MAGBIO
- MBI19_g39605_MAGBIO
